Fatty acid biosynthesis in Asticcacaulis excentricus CB 48

Class: Lipid metabolism. Proteins placed by automatic annotation (unreviewed entries).

Member: enoyl-[acyl-carrier-protein] reductase (NADH) (EC 1.3.1.9). Genes: Astex_0783 (E8RKI8)
  a 2,3-saturated acyl-[ACP] + NAD(+) = a (2E)-enoyl-[ACP] + NADH + H(+) [RHEA:10240]
Member: beta-ketoacyl-[acyl-carrier-protein] synthase III (EC 2.3.1.180). Genes: fabH (Astex_2929, E8RSU5)
  malonyl-[ACP] + acetyl-CoA + H(+) = 3-oxobutanoyl-[ACP] + CO2 + CoA [RHEA:12080]
Member: 3-hydroxyacyl-[acyl-carrier-protein] dehydratase (EC 4.2.1.59); trans-2-decenoyl-[acyl-carrier-protein] isomerase (EC 5.3.3.14). Genes: fabA (Astex_0781, E8RKI6)
  a (3R)-hydroxyacyl-[ACP] = a (2E)-enoyl-[ACP] + H2O [RHEA:13097]
  (3R)-hydroxydecanoyl-[ACP] = (2E)-decenoyl-[ACP] + H2O [RHEA:41860]
  (2E)-decenoyl-[ACP] = (3Z)-decenoyl-[ACP] [RHEA:23568]
Member: 3-oxoacyl-[acyl-carrier-protein] reductase (EC 1.1.1.100). Genes: Astex_2788 (E8RSF5)
  a (3R)-hydroxyacyl-[ACP] + NADP(+) = a 3-oxoacyl-[ACP] + NADPH + H(+) [RHEA:17397]
Member: beta-ketoacyl-[acyl-carrier-protein] synthase I (EC 2.3.1.41); beta-ketoacyl-[acyl-carrier-protein] synthase II (EC 2.3.1.179). Genes: Astex_2790 (E8RSF7)
  a fatty acyl-[ACP] + malonyl-[ACP] + H(+) = a 3-oxoacyl-[ACP] + holo-[ACP] + CO2 [RHEA:22836]
  (9Z)-hexadecenoyl-[ACP] + malonyl-[ACP] + H(+) = 3-oxo-(11Z)-octadecenoyl-[ACP] + holo-[ACP] + CO2 [RHEA:55040]
Other members. Genes: acpP (Astex_2789, E8RSF6), Astex_3006 (E8RT21)
